One subsystem of KBase model GCF_000813245.1, a genome-scale metabolic model of Thermofilum adornatum 1505: 7 reactions and 7 genes.
The model file names no subsystems; reactions are grouped by the subsystem or pathway that their identifiers have in BiGG, VMH, KEGG or MetaCyc, so a group may be only a fragment of its pathway.

- H2O + Maltose → 2 D-Glucose in the cytosol. maltose glucohydrolase (EC 3.2.1.20), encoded by TCARB_RS04015.
- Phosphate + TRHL ⇌ D-Glucose + beta-D-Glucose 1-phosphate in the cytosol. alpha,alpha-Trehalose:orthophosphate beta-D-glucosyltransferase (EC 2.4.1.64), encoded by TCARB_RS02780 and TCARB_RS02785.
- Phosphate + Maltose ⇌ D-Glucose + beta-D-Glucose 1-phosphate in the cytosol. Maltose:phosphate 1-beta-D-glucosyltransferase (EC 2.4.1.8), encoded by TCARB_RS02780 and TCARB_RS02785.
- beta-D-Glucose 1-phosphate ⇌ beta-D-Glucose 6-phosphate in the cytosol. beta-D-Glucose 1-phosphate 1,6-phosphomutase (EC 5.4.2.6), encoded by TCARB_RS02790.
- Maltose ⇌ TRHL in the cytosol. Maltose alpha-D-glucosylmutase (EC 5.4.99.16), encoded by TCARB_RS00850.
- H2O + CELB → 2 beta-D-Glucose in the cytosol. cellobiose glucohydrolase (EC 3.2.1.21), encoded by bgaS [TCARB_RS05445] and TCARB_RS05330 and bgaS [TCARB_RS02045].
- H2O + CELB → 2 D-Glucose in the cytosol. cellobiose glucohydrolase (EC 3.2.1.21, 3.2.1.74), encoded by bgaS [TCARB_RS05445] and TCARB_RS05330 and bgaS [TCARB_RS02045].

Genes: TCARB_RS04015, TCARB_RS00850, TCARB_RS02780, TCARB_RS02785, bgaS, TCARB_RS05330, TCARB_RS02790

Subsystem: Starch and sucrose metabolism